A KEGG organism pathway
Organism: Desulfobacca acetoxidans (Prokaryotes > Bacteria > Thermodesulfobacteriota > Desulfobacca)
The steps and any description are KEGG's general ones. This genome's genes are matched to them by orthology.
Only part of this genome's gene assignments is listed here.

## Reactions
- UDP-N-acetyl-alpha-D-glucosamine => UDP-N-acetyl-3-(1-carboxyvinyl)-D-glucosamine. Phosphoenolpyruvate + UDP-N-acetyl-alpha-D-glucosamine <=> UDP-N-acetyl-3-(1-carboxyvinyl)-D-glucosamine + Orthophosphate (R00660, EC 2.5.1.7). Catalysed by UDP-N-acetylglucosamine 1-carboxyvinyltransferase: Desac_0867.
- UDP-N-acetyl-3-(1-carboxyvinyl)-D-glucosamine => UDP-N-acetylmuramate. UDP-N-acetylmuramate + NAD+ <=> UDP-N-acetyl-3-(1-carboxyvinyl)-D-glucosamine + NADH + H+ (R03191, EC 1.3.1.98). Catalysed by UDP-N-acetylmuramate dehydrogenase: Desac_0028.
- UDP-N-acetylmuramate => UDP-N-acetylmuramoyl-L-alanine. ATP + UDP-N-acetylmuramate + L-Alanine <=> ADP + Orthophosphate + UDP-N-acetylmuramoyl-L-alanine (R03193, EC 6.3.2.8). Catalysed by UDP-N-acetylmuramate--alanine ligase: Desac_0596.
- UDP-N-acetylmuramoyl-L-alanine => UDP-N-acetylmuramoyl-L-alanyl-D-glutamate. ATP + UDP-N-acetylmuramoyl-L-alanine + D-Glutamate <=> ADP + Orthophosphate + UDP-N-acetylmuramoyl-L-alanyl-D-glutamate (R02783, EC 6.3.2.9). Catalysed by UDP-N-acetylmuramoylalanine--D-glutamate ligase: Desac_0599.
- UDP-N-acetylmuramoyl-L-alanyl-gamma-D-glutamyl-L-lysine + D-Alanyl-D-alanine => UDPMurNAc(oyl-L-Ala-D-gamma-Glu-L-Lys-D-Ala-D-Ala). ATP + UDP-N-acetylmuramoyl-L-alanyl-gamma-D-glutamyl-L-lysine + D-Alanyl-D-alanine <=> ADP + Orthophosphate + UDPMurNAc(oyl-L-Ala-D-gamma-Glu-L-Lys-D-Ala-D-Ala) (R04573, EC 6.3.2.10). Catalysed by UDP-N-acetylmuramoyl-tripeptide--D-alanyl-D-alanine ligase: Desac_0601.
- UDPMurNAc(oyl-L-Ala-D-gamma-Glu-L-Lys-D-Ala-D-Ala) + di-trans,poly-cis-Undecaprenyl phosphate => MurAc(oyl-L-Ala-D-gamma-Glu-L-Lys-D-Ala-D-Ala)-diphospho-undecaprenol. UDPMurNAc(oyl-L-Ala-D-gamma-Glu-L-Lys-D-Ala-D-Ala) + di-trans,poly-cis-Undecaprenyl phosphate <=> UMP + MurAc(oyl-L-Ala-D-gamma-Glu-L-Lys-D-Ala-D-Ala)-diphospho-undecaprenol (R05629, EC 2.7.8.13). Catalysed by phospho-N-acetylmuramoyl-pentapeptide-transferase: Desac_0600.
- MurAc(oyl-L-Ala-D-gamma-Glu-L-Lys-D-Ala-D-Ala)-diphospho-undecaprenol => Undecaprenyl-diphospho-N-acetylmuramoyl-(N-acetylglucosamine)-L-alanyl-gamma-D-glutamyl-L-lysyl-D-alanyl-D-alanine. MurAc(oyl-L-Ala-D-gamma-Glu-L-Lys-D-Ala-D-Ala)-diphospho-undecaprenol + UDP-N-acetyl-alpha-D-glucosamine <=> Undecaprenyl-diphospho-N-acetylmuramoyl-(N-acetylglucosamine)-L-alanyl-gamma-D-glutamyl-L-lysyl-D-alanyl-D-alanine + UDP (R05662, EC 2.4.1.227). Catalysed by UDP-N-acetylglucosamine--N-acetylmuramyl-(pentapeptide) pyrophosphoryl-undecaprenol N-acetylglucosamine transferase: Desac_0597.
- UDP-N-acetylmuramoyl-L-alanyl-D-glutamate => UDP-N-acetylmuramoyl-L-alanyl-gamma-D-glutamyl-meso-2,6-diaminopimelate. ATP + UDP-N-acetylmuramoyl-L-alanyl-D-glutamate + meso-2,6-Diaminoheptanedioate <=> ADP + Orthophosphate + UDP-N-acetylmuramoyl-L-alanyl-gamma-D-glutamyl-meso-2,6-diaminopimelate (R02788, EC 6.3.2.13). Catalysed by UDP-N-acetylmuramoyl-L-alanyl-D-glutamate--2,6-diaminopimelate ligase: Desac_0602.
- UDP-N-acetylmuramoyl-L-alanyl-gamma-D-glutamyl-meso-2,6-diaminopimelate + D-Alanyl-D-alanine => UDP-N-acetylmuramoyl-L-alanyl-D-glutamyl-6-carboxy-L-lysyl-D-alanyl-D-alanine. ATP + UDP-N-acetylmuramoyl-L-alanyl-gamma-D-glutamyl-meso-2,6-diaminopimelate + D-Alanyl-D-alanine <=> ADP + Orthophosphate + UDP-N-acetylmuramoyl-L-alanyl-D-glutamyl-6-carboxy-L-lysyl-D-alanyl-D-alanine (R04617, EC 6.3.2.10). Catalysed by UDP-N-acetylmuramoyl-tripeptide--D-alanyl-D-alanine ligase: Desac_0601.
- UDP-N-acetylmuramoyl-L-alanyl-D-glutamyl-6-carboxy-L-lysyl-D-alanyl-D-alanine + di-trans,poly-cis-Undecaprenyl phosphate => Undecaprenyl-diphospho-N-acetylmuramoyl-L-alanyl-D-glutamyl-meso-2,6-diaminopimeloyl-D-alanyl-D-alanine. UDP-N-acetylmuramoyl-L-alanyl-D-glutamyl-6-carboxy-L-lysyl-D-alanyl-D-alanine + di-trans,poly-cis-Undecaprenyl phosphate <=> UMP + Undecaprenyl-diphospho-N-acetylmuramoyl-L-alanyl-D-glutamyl-meso-2,6-diaminopimeloyl-D-alanyl-D-alanine (R05630, EC 2.7.8.13). Catalysed by phospho-N-acetylmuramoyl-pentapeptide-transferase: Desac_0600.
- Undecaprenyl-diphospho-N-acetylmuramoyl-L-alanyl-D-glutamyl-meso-2,6-diaminopimeloyl-D-alanyl-D-alanine => Undecaprenyl-diphospho-N-acetylmuramoyl-(N-acetylglucosamine)-L-alanyl-D-glutamyl-meso-2,6-diaminopimeloyl-D-alanyl-D-alanine. Undecaprenyl-diphospho-N-acetylmuramoyl-L-alanyl-D-glutamyl-meso-2,6-diaminopimeloyl-D-alanyl-D-alanine + UDP-N-acetyl-alpha-D-glucosamine <=> Undecaprenyl-diphospho-N-acetylmuramoyl-(N-acetylglucosamine)-L-alanyl-D-glutamyl-meso-2,6-diaminopimeloyl-D-alanyl-D-alanine + UDP (R05032, EC 2.4.1.227). Catalysed by UDP-N-acetylglucosamine--N-acetylmuramyl-(pentapeptide) pyrophosphoryl-undecaprenol N-acetylglucosamine transferase: Desac_0597.
- UDP-N-acetyl-3-(1-carboxyvinyl)-D-glucosamine => UDP-N-acetylmuramate. UDP-N-acetylmuramate + NADP+ <=> UDP-N-acetyl-3-(1-carboxyvinyl)-D-glucosamine + NADPH + H+ (R03192, EC 1.3.1.98). Catalysed by UDP-N-acetylmuramate dehydrogenase: Desac_0028.
- D-Alanine <=> D-Alanyl-D-alanine. ATP + 2 D-Alanine <=> ADP + Orthophosphate + D-Alanyl-D-alanine (R01150, EC 6.3.2.4). Catalysed by D-alanine-D-alanine ligase: Desac_0508.
- trans,trans-Farnesyl diphosphate => di-trans,poly-cis-Undecaprenyl diphosphate. trans,trans-Farnesyl diphosphate + 8 Isopentenyl diphosphate <=> di-trans,poly-cis-Undecaprenyl diphosphate + 8 Diphosphate (R06447, EC 2.5.1.31). Catalysed by undecaprenyl diphosphate synthase: Desac_2930.
- di-trans,poly-cis-Undecaprenyl diphosphate => di-trans,poly-cis-Undecaprenyl phosphate. di-trans,poly-cis-Undecaprenyl diphosphate + H2O <=> di-trans,poly-cis-Undecaprenyl phosphate + Orthophosphate (R05627, EC 3.6.1.27). Catalysed by undecaprenyl-diphosphatase: Desac_0469.

## Other genes on the map
- Desac_0603: Peptidoglycan glycosyltransferase [K03587; EC 3.4.16.4]
- Desac_1680: penicillin-binding protein, 1A family [K05366; EC 2.4.99.28, 3.4.16.4]
- Desac_1174: penicillin-binding protein 2 [K05515; EC 3.4.16.4]
- Desac_2900: peptidase S11 D-alanyl-D-alanine carboxypeptidase 1 [K07258; EC 3.4.16.4]
- Desac_0507: beta-lactamase [K21469; EC 3.4.16.4]

This pathway is Peptidoglycan biosynthesis - Desulfobacca acetoxidans.
KEGG pathway dao00550
Class: Metabolism > Glycan biosynthesis and metabolism
